A KEGG organism pathway
Organism: Mangrovibacter phragmitis (Prokaryotes > Bacteria > Enterobacteria > Mangrovibacter)
Genes are placed on KEGG's reference pathway by orthology. The organism may not use every step.

Reactions
5-Oxoproline => L-Glutamate. ATP + 5-Oxoproline + 2 H2O <=> ADP + Orthophosphate + L-Glutamate (R00251, EC 3.5.2.9). Catalysed by 5-oxoprolinase (ATP-hydrolysing) subunit A: MPHASIOC01_002109, MPHASIOC01_002208; 5-oxoprolinase (ATP-hydrolysing) subunit B: pxpB (MPHASIOC01_003890); 5-oxoprolinase (ATP-hydrolysing) subunit C: MPHASIOC01_003889.
Glutathione => Cys-Gly + L-Glutamate. Glutathione + H2O <=> Cys-Gly + L-Glutamate (R00494, EC 3.4.19.13). Catalysed by gamma-glutamyltranspeptidase / glutathione hydrolase: ggt (MPHASIOC01_003451).
Glutathione + L-Amino acid => (5-L-Glutamyl)-L-amino acid + Cys-Gly. Glutathione + L-Amino acid <=> Cys-Gly + (5-L-Glutamyl)-L-amino acid (R01262, EC 2.3.2.2). Catalysed by gamma-glutamyltranspeptidase / glutathione hydrolase: ggt.
R-S-Glutathione => R-S-Cysteinylglycine + L-Glutamate. R-S-Glutathione + H2O <=> R-S-Cysteinylglycine + L-Glutamate (R03916, EC 2.3.2.2). Catalysed by gamma-glutamyltranspeptidase / glutathione hydrolase: ggt.
Glutathione <=> Cys-Gly + 5-Oxoproline (R11861, EC 4.3.2.7). Catalysed by glutathione-specific gamma-glutamylcyclotransferase: MPHASIOC01_001437.

This pathway is Glutathione metabolism - Mangrovibacter phragmitis.
KEGG pathway mphg00480
Class: Metabolism > Metabolism of other amino acids

Modules complete in this genome
Glutathione biosynthesis, glutamate => glutathione (M00118)
